Phosphatidylglycerol biosynthesis in Pelistega indica

Class: Phospholipid metabolism. Proteins placed by automatic annotation (unreviewed entries).

Sub-pathway: phosphatidylglycerol from CDP-diacylglycerol
Step 2 of 2: phosphatidylglycerophosphatase (EC 3.1.3.27). Genes: V757_04530 (V8G7I3)
  a 1,2-diacyl-sn-glycero-3-phospho-(1'-sn-glycero-3'-phosphate) + H2O = a 1,2-diacyl-sn-glycero-3-phospho-(1'-sn-glycerol) + phosphate [RHEA:33751]
